# Amino sugar and nucleotide sugar metabolism - Pseudomonas anuradhapurensis
KEGG pathway panh00520
Organism: Pseudomonas anuradhapurensis (Prokaryotes > Bacteria > other Gammaproteobacteria > Pseudomonas)
Projected from a reference pathway through KEGG orthologs, so not all of it need apply to this organism.
Class: Metabolism > Glycan biosynthesis and metabolism

## UDP-MurNAc biosynthesis, Fru-6P => UDP-MurNAc (module M00995, complete in this genome)
1) D-Fructose 6-phosphate => D-Glucosamine 6-phosphate. L-Glutamine + D-Fructose 6-phosphate <=> L-Glutamate + D-Glucosamine 6-phosphate (R00768, EC 2.6.1.16). Catalysed by glutamine---fructose-6-phosphate transaminase (isomerizing): glmS (HU763_024535).
2) D-Glucosamine 6-phosphate <=> alpha-D-Glucosamine 1-phosphate. alpha-D-Glucosamine 1-phosphate <=> D-Glucosamine 6-phosphate (R02060, EC 5.4.2.10). Catalysed by phosphoglucosamine mutase: glmM (HU763_021095).
3) alpha-D-Glucosamine 1-phosphate => N-Acetyl-alpha-D-glucosamine 1-phosphate. Acetyl-CoA + alpha-D-Glucosamine 1-phosphate <=> CoA + N-Acetyl-alpha-D-glucosamine 1-phosphate (R05332, EC 2.3.1.157). Catalysed by bifunctional UDP-N-acetylglucosamine pyrophosphorylase / glucosamine-1-phosphate N-acetyltransferase: glmU (HU763_024545).
4) N-Acetyl-alpha-D-glucosamine 1-phosphate => UDP-N-acetyl-alpha-D-glucosamine. UTP + N-Acetyl-alpha-D-glucosamine 1-phosphate <=> Diphosphate + UDP-N-acetyl-alpha-D-glucosamine (R00416, EC 2.7.7.23). Catalysed by bifunctional UDP-N-acetylglucosamine pyrophosphorylase / glucosamine-1-phosphate N-acetyltransferase: glmU.
5) UDP-N-acetyl-alpha-D-glucosamine => UDP-N-acetyl-3-(1-carboxyvinyl)-D-glucosamine. Phosphoenolpyruvate + UDP-N-acetyl-alpha-D-glucosamine <=> UDP-N-acetyl-3-(1-carboxyvinyl)-D-glucosamine + Orthophosphate (R00660, EC 2.5.1.7). Catalysed by UDP-N-acetylglucosamine 1-carboxyvinyltransferase: murA (HU763_004865).
6) UDP-N-acetyl-3-(1-carboxyvinyl)-D-glucosamine => UDP-N-acetylmuramate. UDP-N-acetylmuramate + NAD+ <=> UDP-N-acetyl-3-(1-carboxyvinyl)-D-glucosamine + NADH + H+ (R03191, EC 1.3.1.98). Catalysed by UDP-N-acetylmuramate dehydrogenase: murB (HU763_007635). Alternatively: UDP-N-acetylmuramate + NADP+ <=> UDP-N-acetyl-3-(1-carboxyvinyl)-D-glucosamine + NADPH + H+ (R03192, EC 1.3.1.98). Catalysed by UDP-N-acetylmuramate dehydrogenase: murB.

## UDP-MurNAc biosynthesis, anhMurNAc => UDP-MurNAc (module M00996, complete in this genome)
1) 1,6-Anhydro-N-acetyl-beta-muramate => N-Acetylmuramic acid 6-phosphate. ATP + 1,6-Anhydro-N-acetyl-beta-muramate + H2O <=> ADP + N-Acetylmuramic acid 6-phosphate (R12755, EC 2.7.1.170). Catalysed by anhydro-N-acetylmuramic acid kinase: HU763_002105.
2) N-Acetylmuramic acid 6-phosphate => N-Acetylmuramate. N-Acetylmuramic acid 6-phosphate + H2O <=> N-Acetylmuramate + Orthophosphate (R11785, EC 3.1.3.105). Catalysed by N-acetyl-D-muramate 6-phosphate phosphatase: mupP (HU763_007055).
3) N-Acetylmuramate => N-Acetylmuramic acid alpha-1-phosphate. N-Acetylmuramate + ATP <=> N-Acetylmuramic acid alpha-1-phosphate + ADP (R11024, EC 2.7.1.221). Catalysed by N-acetylmuramate 1-kinase: HU763_001965.
4) N-Acetylmuramic acid alpha-1-phosphate => UDP-N-acetylmuramate. N-Acetylmuramic acid alpha-1-phosphate + UTP <=> UDP-N-acetylmuramate + Diphosphate (R11025, EC 2.7.7.99). Catalysed by N-acetyl-alpha-D-muramate 1-phosphate uridylyltransferase: HU763_001970.

## UDP-Glc biosynthesis, Glc => UDP-Glc (module M00549, complete in this genome)
1) alpha-D-Glucose => alpha-D-Glucose 6-phosphate. ATP + alpha-D-Glucose <=> ADP + alpha-D-Glucose 6-phosphate (R01786, EC 2.7.1.2). Catalysed by glucokinase: HU763_005085.
2) alpha-D-Glucose 6-phosphate <=> D-Glucose 1-phosphate. D-Glucose 1-phosphate <=> alpha-D-Glucose 6-phosphate (R00959, EC 5.4.2.2). Catalysed by phosphoglucomutase: pgm (HU763_013415); phosphomannomutase / phosphoglucomutase: HU763_024020.
3) D-Glucose 1-phosphate <=> UDP-glucose. UTP + D-Glucose 1-phosphate <=> Diphosphate + UDP-glucose (R00289, EC 2.7.7.9). Catalysed by UTP--glucose-1-phosphate uridylyltransferase: galU (HU763_015080).

## GDP-Man biosynthesis, Fru-6P => GDP-Man (module M01000, complete in this genome)
1) D-Fructose 6-phosphate <=> D-Mannose 6-phosphate. D-Mannose 6-phosphate <=> D-Fructose 6-phosphate (R00772, EC 5.3.1.8). Catalysed by mannose-1-phosphate guanylyltransferase / mannose-6-phosphate isomerase: HU763_020385.
2) D-Mannose 6-phosphate <=> D-Mannose 1-phosphate (R01818, EC 5.4.2.8). Catalysed by phosphomannomutase / phosphoglucomutase: HU763_024020.
3) D-Mannose 1-phosphate <=> GDP-mannose. GTP + D-Mannose 1-phosphate <=> Diphosphate + GDP-mannose (R00885, EC 2.7.7.13). Catalysed by mannose-1-phosphate guanylyltransferase / mannose-6-phosphate isomerase: HU763_020385.

## UDP-GlcA/GalA biosynthesis, UDP-Glc => UDP-GlcA => UDP-GalA (module M00999, complete in this genome)
1) UDP-glucose => UDP-glucuronate. UDP-glucose + H2O + 2 NAD+ <=> UDP-glucuronate + 2 NADH + 2 H+ (R00286, EC 1.1.1.22). Catalysed by UDPglucose 6-dehydrogenase: HU763_011680.
2) UDP-glucuronate <=> UDP-D-galacturonate (R01385, EC 5.1.3.6). Catalysed by UDP-glucuronate 4-epimerase: HU763_011675.

## Further reactions
UDP-glucose <=> UDP-alpha-D-galactose (R00291, EC 5.1.3.2). Catalysed by UDP-glucose 4-epimerase: HU763_002670, galE (HU763_012110).
UDP-N-acetyl-alpha-D-glucosamine <=> UDP-N-acetyl-D-mannosamine (R00420, EC 5.1.3.14). Catalysed by UDP-N-acetylglucosamine 2-epimerase (non-hydrolysing): wecB (HU763_007225).
N-Acetyl-D-glucosamine => N-Acetyl-alpha-D-glucosamine 1-phosphate. N-Acetyl-D-glucosamine + ATP <=> N-Acetyl-alpha-D-glucosamine 1-phosphate + ADP (R08968, EC 2.7.1.162, 2.7.1.-). Catalysed by N-acetylmuramate 1-kinase: HU763_001965.
Chitobiose => N-Acetyl-D-glucosamine. Chitobiose + H2O <=> 2 N-Acetyl-D-glucosamine (R00022, EC 3.2.1.52). Catalysed by beta-N-acetylhexosaminidase: nagZ (HU763_008715).
alpha-D-Glucose 6-phosphate <=> beta-D-Fructose 6-phosphate (R02740, EC 5.3.1.9). Catalysed by glucose-6-phosphate isomerase: pgi (HU763_021005).
alpha-D-Glucose 6-phosphate <=> D-Fructose 6-phosphate (R13199, EC 5.3.1.9). Catalysed by glucose-6-phosphate isomerase: pgi.
D-Glucose 1-phosphate <=> CDP-glucose. CTP + D-Glucose 1-phosphate <=> Diphosphate + CDP-glucose (R00956, EC 2.7.7.33). Catalysed by glucose-1-phosphate cytidylyltransferase: rfbF (HU763_017130).
GDP-mannose => GDP-D-mannuronate. GDP-mannose + H2O + 2 NAD+ <=> GDP-D-mannuronate + 2 NADH + 2 H+ (R00880, EC 1.1.1.132). Catalysed by GDP-mannose 6-dehydrogenase: HU763_020330.

## Other genes on the map
wbpA (HU763_007125): UDP-N-acetyl-D-glucosamine 6-dehydrogenase [K13015; EC 1.1.1.136]
wbpB (HU763_007130): UDP-N-acetyl-2-amino-2-deoxy-D-glucuronate oxidase [K13016; EC 1.1.1.335]
HU763_007145: DegT/DnrJ/EryC1/StrS family aminotransferase [K13017; EC 2.6.1.98]
wbpD (HU763_007140): UDP-2-acetamido-3-amino-2,3-dideoxy-D-glucuronate N-acetyltransferase [K13018; EC 2.3.1.201]
wecB (HU763_007170): UDP-N-acetylglucosamine 2-epimerase (non-hydrolyzing) [K13019; EC 5.1.3.23]
rfbG (HU763_017125): CDP-glucose 4,6-dehydratase [K01709; EC 4.2.1.45]
HU763_023630: CDP-6-deoxy-delta-3,4-glucoseen reductase [K00523; EC 1.17.1.1]

## Modules complete in this genome
UDP-Glc biosynthesis, Glc => UDP-Glc (M00549)
UDP-GlcNAc biosynthesis, prokaryotes, Fru-6P => UDP-GlcNAc (M00909)
UDP-MurNAc biosynthesis, Fru-6P => UDP-MurNAc (M00995)
UDP-GlcA/GalA biosynthesis, UDP-Glc => UDP-GlcA => UDP-GalA (M00999)
UDP-MurNAc biosynthesis, anhMurNAc => UDP-MurNAc (M00996)
GDP-Man biosynthesis, Fru-6P => GDP-Man (M01000)
